Thiamine diphosphate biosynthesis in Paenacidovorax caeni

Class: Cofactor biosynthesis. Proteins placed by automatic annotation (unreviewed entries).

Sub-pathway: thiamine diphosphate from thiamine phosphate
Step 1 of 1: thiamine-phosphate kinase (EC 2.7.4.16). Genes: thiL (SAMN04489707_101837, A0A1I7IQV6)
  thiamine phosphate + ATP = thiamine diphosphate + ADP [RHEA:15913]

Not placed at a step:
Member: phosphomethylpyrimidine synthase (EC 4.1.99.17). Genes: thiC (SAMN04489707_1001236, A0A1I7F878)
  5-amino-1-(5-phospho-beta-D-ribosyl)imidazole + S-adenosyl-L-methionine = 4-amino-2-methyl-5-(phosphooxymethyl)pyrimidine + CO + 5'-deoxyadenosine + formate + L-methionine + 3 H(+) [RHEA:24840]
Member: thiazole synthase (EC 2.8.1.10). Genes: thiG (SAMN04489707_101456, A0A1I7I572)
  [ThiS sulfur-carrier protein]-C-terminal-Gly-aminoethanethioate + 2-iminoacetate + 1-deoxy-D-xylulose 5-phosphate = [ThiS sulfur-carrier protein]-C-terminal Gly-Gly + 2-[(2R,5Z)-2-carboxy-4-methylthiazol-5(2H)-ylidene]ethyl phosphate + 2 H2O + H(+) [RHEA:26297]
Other members. Genes: SAMN04489707_1001126 (A0A1I7F2K1), SAMN04489707_101460 (A0A1I7I5G9)
